Organism: Youhaiella tibetensis fig4, genome GCF_008000755.1 (Alphaproteobacteria); 5 of 5 orthologous groups of one pathway present.

- DeoD, Purine-nucleoside phosphorylase (COG0813; EC 2.4.2.1): FNA67_RS20865 (WP_049706984.1, 236 aa)
  (1) a purine D-ribonucleoside + phosphate = a purine nucleobase + alpha-D-ribose 1-phosphate. (2) a purine 2'-deoxy-D-ribonucleoside + phosphate = a purine nucleobase + 2-deoxy-alpha-D-ribose 1-phosphate
- XapA, Purine nucleoside phosphorylase (COG0005; EC 2.4.2.1): FNA67_RS16090 (WP_147656908.1, 293 aa)
  (1) a purine D-ribonucleoside + phosphate = a purine nucleobase + alpha-D-ribose 1-phosphate. (2) a purine 2'-deoxy-D-ribonucleoside + phosphate = a purine nucleobase + 2-deoxy-alpha-D-ribose 1-phosphate
- Apt, Adenine/guanine phosphoribosyltransferases (COG0503; EC 2.4.2.7): FNA67_RS03240 (WP_147658129.1, 226 aa), FNA67_RS16080 (WP_049706114.1, 177 aa)
  AMP + diphosphate = 5-phospho-alpha-D-ribose 1-diphosphate + adenine
- HptA, Hypoxanthine-guanine phosphoribosyltransferase (COG0634; EC 2.4.2.8): FNA67_RS17155 (WP_049706299.1, 181 aa)
  IMP + diphosphate = hypoxanthine + 5-phospho-alpha-D-ribose 1-diphosphate
- Hpt1, Hypoxanthine phosphoribosyltransferase (COG2236; EC  2.4.2.8;EC 2.4.2.22): FNA67_RS13780 (WP_049705703.1, 165 aa)
  IMP + diphosphate = hypoxanthine + 5-phospho-alpha-D-ribose 1-diphosphate; XMP + diphosphate = xanthine + 5-phospho-alpha-D-ribose 1-diphosphate

Pathway or system: Purine salvage.
